Proline biosynthesis in Caldimicrobium thiodismutans TF1

Genome GCF_001548275.1 (Thermodesulfobacteriota); 3 of 4 orthologous groups present.

- ProB, Glutamate 5-kinase (COG0263; EC 2.7.2.11): THC_RS04490 (WP_068513940.1, 370 aa)
  L-glutamate + ATP = L-glutamyl 5-phosphate + ADP
- ProA, Gamma-glutamyl phosphate reductase (COG0014; EC 1.2.1.41): THC_RS04800 (WP_068514113.1, 420 aa)
  L-glutamate 5-semialdehyde + phosphate + NADP(+) = L-glutamyl 5-phosphate + NADPH + H(+)
- ProC, Pyrroline-5-carboxylate reductase (COG0345; EC 1.5.1.2): THC_RS06310 (WP_068514936.1, 274 aa)
  (1) L-proline + NAD(+) = (S)-1-pyrroline-5-carboxylate + NADH + 2 H(+). (2) L-proline + NADP(+) = (S)-1-pyrroline-5-carboxylate + NADPH + 2 H(+)
Not found in this genome: OCDMu (COG2423)
